Glycerol degradation via glycerol kinase pathway in Ruminiclostridium hungatei

Class: Polyol metabolism. Proteins placed by automatic annotation (unreviewed entries).

Sub-pathway: sn-glycerol 3-phosphate from glycerol
Step 1 of 1: glycerol kinase (EC 2.7.1.30). Genes: glpK_2 (CLHUN_32650, A0A1V4SHR2), glpK_1 (CLHUN_32010, A0A1V4SI13)
  glycerol + ATP = sn-glycerol 3-phosphate + ADP + H(+) [RHEA:21644]
